Glycolysis in Helicobacter cholecystus

Class: Carbohydrate degradation. Proteins placed by automatic annotation (unreviewed entries).

Sub-pathway: D-glyceraldehyde 3-phosphate and glycerone phosphate from D-glucose
Step 2 of 4: glucose-6-phosphate isomerase (EC 5.3.1.9). Genes: pgi (CQA62_02835, A0A3D8IX87)
  alpha-D-glucose 6-phosphate = beta-D-fructose 6-phosphate [RHEA:11816]

Sub-pathway: D-glyceraldehyde 3-phosphate from glycerone phosphate
Step 1 of 1: triose-phosphate isomerase (EC 5.3.1.1). Genes: CQA62_01145 (A0A3D8IXP2)
  D-glyceraldehyde 3-phosphate = dihydroxyacetone phosphate [RHEA:18585]

Sub-pathway: pyruvate from D-glyceraldehyde 3-phosphate
Step 2 of 5: phosphoglycerate kinase (EC 2.7.2.3). Genes: pgk (CQA62_02830, A0A3D8IWD1)
  (2R)-3-phosphoglycerate + ATP = (2R)-3-phospho-glyceroyl phosphate + ADP [RHEA:14801]
Step 3 of 5: phosphoglycerate mutase (2,3-diphosphoglycerate-dependent) (EC 5.4.2.11); phosphoglycerate mutase (2,3-diphosphoglycerate-independent) (EC 5.4.2.12). Genes: gpmI (CQA62_05525, A0A3D8IVR9)
  (2R)-2-phosphoglycerate = (2R)-3-phosphoglycerate [RHEA:15901]
Step 4 of 5: phosphopyruvate hydratase (EC 4.2.1.11). Genes: eno (CQA62_01900, A0A3D8IWZ3)
  (2R)-2-phosphoglycerate = phosphoenolpyruvate + H2O [RHEA:10164]
